One subsystem of AGORA2 Kluyvera cryocrescens NBRC 102467, a genome-scale metabolic model of Kluyvera cryocrescens NBRC 102467, version 2.01: 5 reactions and 4 genes.
Reactions are grouped by the subsystem they have in other AGORA2 strains.

reaction | equation | compartment | EC | gene rule | PMID
Propanoate:CoA ligase (AMP-forming) irreversible | ATP + H+ + Propionate → Propinol adenylate + Diphosphate | cytoplasm | - | acs [KCR01S_RS14105] | -
Propinol Adenylate:Coa Ligase (AMP-Forming) Ec:6.2.1.17 Ec:6.2.1.1 | Propinol adenylate + CoA ⇌ AMP + H+ + Propanoyl-CoA | cytoplasm | 6.2.1.17 | acs [KCR01S_RS14105] | -
ATP:(R)-Glycerate 3-Phosphotransferase Ec:2.7.1.31 | ATP + D-glycerate → 3-Phospho-D-glycerate + ADP + H+ | cytoplasm | 2.7.1.31 | garK [KCR01S_RS07660] or KCR01S_RS13145 | -
Isocitrate:NADP+ Oxidoreductase (Decarboxylating) Ec:1.1.1.42 | Isocitrate + NADP+ ⇌ oxalatosuccinate(3-) + H+ + NADPH | cytoplasm | 1.1.1.42 | icd [KCR01S_RS04745] | -
Oxalosuccinate:NADP+ Oxidoreductase (Decarboxylating) Ec:1.1.1.42 | oxalatosuccinate(3-) + H+ → 2-Oxoglutarate + CO2 | cytoplasm | 1.1.1.42 | icd [KCR01S_RS04745] | -

Subsystem: Unassigned